Protein homeostasis > ubiquitin-proteasome system > ubiquitin-fold protein deconjugation > ubiquitin deconjugation > UBP deubiquitinase activities > deubiquitinase (UBP26)
Brachypodium distachyon, MapMan bin assignment (PLAZA 5.0)

Identifier: 19.2.3.1.1.11
Parent bin: Protein homeostasis > ubiquitin-proteasome system > ubiquitin-fold protein deconjugation > ubiquitin deconjugation > UBP deubiquitinase activities

Genes assigned to this bin (1):
- LOC100842178 (ubiquitin carboxyl-terminal hydrolase 26)
